PpGpp biosynthesis in Corynebacterium humireducens NBRC 106098 = DSM 45392

Class: Purine metabolism. Proteins placed by automatic annotation (unreviewed entries).

Sub-pathway: ppGpp from GTP
Step 1 of 2: GTP diphosphokinase (EC 2.7.6.5). Genes: B842_07375 (A0A0B5DC31)
  GTP + ATP = guanosine 3'-diphosphate 5'-triphosphate + AMP [RHEA:22088]
